L-isoleucine biosynthesis in Arenimonas oryziterrae DSM 21050 = YC6267

Class: Amino-acid biosynthesis. Proteins placed by automatic annotation (unreviewed entries).

Sub-pathway: L-isoleucine from 2-oxobutanoate
Step 1 of 4: acetolactate synthase (EC 2.2.1.6). Genes: N789_00845 (A0A091AZ60)
  2 pyruvate + H(+) = (2S)-2-acetolactate + CO2 [RHEA:25249]
Step 2 of 4: ketol-acid reductoisomerase (NADP(+)) (EC 1.1.1.86); ketol-acid reductoisomerase [NAD(P)(+)] (EC 1.1.1.383). Genes: ilvC (N789_00840, A0A091AYS0)
  (2R)-2,3-dihydroxy-3-methylbutanoate + NADP(+) = (2S)-2-acetolactate + NADPH + H(+) [RHEA:22068]
  (2R,3R)-2,3-dihydroxy-3-methylpentanoate + NADP(+) = (S)-2-ethyl-2-hydroxy-3-oxobutanoate + NADPH + H(+) [RHEA:13493]
Step 3 of 4: dihydroxy-acid dehydratase (EC 4.2.1.9). Genes: ilvD (N789_00835, A0A091BJS2)
  (2R)-2,3-dihydroxy-3-methylbutanoate = 3-methyl-2-oxobutanoate + H2O [RHEA:24809]
  (2R,3R)-2,3-dihydroxy-3-methylpentanoate = (S)-3-methyl-2-oxopentanoate + H2O [RHEA:27694]
Step 4 of 4: branched-chain-amino-acid transaminase (EC 2.6.1.42). Genes: ilvE (N789_09760, A0A091AVU7)
  L-leucine + 2-oxoglutarate = 4-methyl-2-oxopentanoate + L-glutamate [RHEA:18321]
  L-isoleucine + 2-oxoglutarate = (S)-3-methyl-2-oxopentanoate + L-glutamate [RHEA:24801]
  L-valine + 2-oxoglutarate = 3-methyl-2-oxobutanoate + L-glutamate [RHEA:24813]
Step 4 of 4: branched-chain-amino-acid transaminase (EC 2.6.1.42). Genes: ilvE (N789_00815, A0A091AYR8)
  L-leucine + 2-oxoglutarate = 4-methyl-2-oxopentanoate + L-glutamate [RHEA:18321]
  L-valine + 2-oxoglutarate = 3-methyl-2-oxobutanoate + L-glutamate [RHEA:24813]
  L-isoleucine + 2-oxoglutarate = (S)-3-methyl-2-oxopentanoate + L-glutamate [RHEA:24801]
